# Tyrosine metabolism - Vitis vinifera (wine grape)
KEGG pathway vvi00350
Organism: Vitis vinifera (wine grape) (Eukaryotes > Plants > Eudicots > Grape family)
Derived from the reference map by orthology, which does not show that the pathway is active here.
Class: Metabolism > Amino acid metabolism

## Tyrosine degradation, tyrosine => homogentisate (module M00044, complete in this genome)
(1) L-Tyrosine <=> 3-(4-Hydroxyphenyl)pyruvate. L-Tyrosine + 2-Oxoglutarate <=> 3-(4-Hydroxyphenyl)pyruvate + L-Glutamate (R00734, EC 2.6.1.1, 2.6.1.5, 2.6.1.9). Catalysed by aspartate aminotransferase, chloroplastic: 100242364; tyrosine aminotransferase: 100241782, 100242005, 100253895, 100259032; histidinol-phosphate aminotransferase: 100241697, 100255576; aspartate aminotransferase, cytoplasmic: 100256163, 100268005; aspartate aminotransferase, mitochondrial: 100243028, 100254127; bifunctional aspartate aminotransferase and glutamate/aspartate-prephenate aminotransferase: 100245826, 104882479.
(2) 3-(4-Hydroxyphenyl)pyruvate => Homogentisate. 3-(4-Hydroxyphenyl)pyruvate + Oxygen <=> Homogentisate + CO2 (R02521, EC 1.13.11.27). Catalysed by 4-hydroxyphenylpyruvate dioxygenase: 100248785.
(3) Homogentisate => 4-Maleylacetoacetate. Homogentisate + Oxygen <=> 4-Maleylacetoacetate (R02519, EC 1.13.11.5). Catalysed by homogentisate 1,2-dioxygenase: 100264043.
(4) 4-Maleylacetoacetate <=> 4-Fumarylacetoacetate (R03181, EC 5.2.1.2). Catalysed by maleylacetoacetate isomerase: 100252270, 100257402, 100260848, 100265722.
(5) 4-Fumarylacetoacetate => Acetoacetate + Fumarate. Acetoacetate + Fumarate <=> 4-Fumarylacetoacetate + H2O (R01364, EC 3.7.1.2). Catalysed by fumarylacetoacetase: 100853623.

## Further reactions
* 3,4-Dihydroxy-L-phenylalanine => Dopamine. 3,4-Dihydroxy-L-phenylalanine <=> Dopamine + CO2 (R02080, EC 4.1.1.28). Catalysed by aromatic-L-amino-acid/L-tryptophan decarboxylase: 100240846, 100251450, 100254909, 100263224, 100266935.
* L-Tyrosine => 3,4-Dihydroxy-L-phenylalanine. Oxygen + 2 L-Tyrosine <=> 2 3,4-Dihydroxy-L-phenylalanine (R00031, EC 1.10.3.1). Catalysed by polyphenol oxidase: PPO (100233086), 100256583, 100257152, 100266870.
* 3,4-Dihydroxy-L-phenylalanine => Dopaquinone. Oxygen + 2 3,4-Dihydroxy-L-phenylalanine <=> 2 Dopaquinone + 2 H2O (R00045, EC 1.10.3.1). Catalysed by polyphenol oxidase: PPO, 100256583, 100257152, 100266870.
* L-Tyrosine => Tyramine. L-Tyrosine <=> Tyramine + CO2 (R00736, EC 4.1.1.28). Catalysed by aromatic-L-amino-acid/L-tryptophan decarboxylase: 100240846, 100251450, 100254909, 100263224, 100266935.
* Tyramine => 4-Hydroxyphenylacetaldehyde. Tyramine + H2O + Oxygen <=> 4-Hydroxyphenylacetaldehyde + Ammonia + Hydrogen peroxide (R02382, EC 1.4.3.21). Catalysed by primary-amine oxidase: 100244323, 100249520, 100251211, 100259696, 100259834, 100267280, 100853400, 104879502.
* 3-Fumarylpyruvate => Pyruvate + Fumarate. 3-Fumarylpyruvate + H2O <=> Fumarate + Pyruvate (R01085, EC 3.7.1.5). Catalysed by acylpyruvate hydrolase: 100251672.
* L-Tyrosine => Dopaquinone. 3,4-Dihydroxy-L-phenylalanine + L-Tyrosine + Oxygen <=> Dopaquinone + 3,4-Dihydroxy-L-phenylalanine + H2O (R02078, EC 1.10.3.1). Catalysed by polyphenol oxidase: PPO, 100256583, 100257152, 100266870.
* 3-(4-Hydroxyphenyl)pyruvate <=> 2-Hydroxy-3-(4-hydroxyphenyl)propenoate (R03342, EC 5.3.2.1). Catalysed by phenylpyruvate tautomerase: 100251764, 100256897, 100266836.
* Dopamine => 3,4-Dihydroxyphenylacetaldehyde. Dopamine + H2O + Oxygen <=> 3,4-Dihydroxyphenylacetaldehyde + Ammonia + Hydrogen peroxide (R04300, EC 1.4.3.21). Catalysed by primary-amine oxidase: 100244323, 100249520, 100251211, 100259696, 100259834, 100267280, 100853400, 104879502.
* 3,4-Dihydroxyphenylethyleneglycol <=> 3,4-Dihydroxymandelaldehyde. 3,4-Dihydroxyphenylethyleneglycol + NAD+ <=> 3,4-Dihydroxymandelaldehyde + NADH + H+ (R04880, EC 1.1.1.1). Catalysed by alcohol dehydrogenase: ADH1 (100232853), ADH2 (100232854), ADH3 (100233102), 100254635, 100256495; S-(hydroxymethyl)glutathione dehydrogenase / alcohol dehydrogenase: 100245520, 100250105, 100258412, 100259248, 100264420.

## Compounds on the reference map, across all species
Pyruvate; Succinate; L-Tyrosine; Fumarate; Phenol; Acetoacetate; Succinate semialdehyde; 3,4-Dihydroxy-L-phenylalanine; Tyramine; Hydroquinone; Homogentisate; L-Noradrenaline; 2,5-Dihydroxybenzoate; 4-Hydroxyphenylacetate; L-Adrenaline; Dopaquinone; 4-Maleylacetoacetate; 3,5-Diiodo-L-tyrosine; 4-Fumarylacetoacetate; 3,4-Dihydroxyphenylacetate; 3-(4-Hydroxyphenyl)pyruvate; 3-(3,4-Dihydroxyphenyl)lactate; L-Dopachrome; Thyroxine; Rosmarinate; Maleylpyruvate; N-Methyltyramine; Triiodothyronine; 3-Fumarylpyruvate; 3-Iodo-L-tyrosine; 2-Oxohept-3-enedioate; 4-Chlorophenylacetate; 3-(4-Hydroxyphenyl)lactate; Dopamine; 4-Hydroxyphenylacetaldehyde; 3,4-Dihydroxyphenylacetaldehyde; 3-(3,4-Dihydroxyphenyl)pyruvate; 5-Carboxy-2-oxohept-3-enedioate; 5,6-Dihydroxyindole-2-carboxylate; 5-Carboxymethyl-2-hydroxymuconate; 3-Amino-3-(4-hydroxyphenyl)propanoate; 2-Hydroxy-5-carboxymethylmuconate semialdehyde; 4-(L-Alanin-3-yl)-2-hydroxy-cis,cis-muconate 6-semialdehyde; 5-(L-Alanin-3-yl)-2-hydroxy-cis,cis-muconate 6-semialdehyde; 4-Hydroxyphenylacetyl-CoA; 2-Hydroxy-3-(4-hydroxyphenyl)propenoate; 3,4-Dihydroxyphenylethyleneglycol; 3,4-Dihydroxymandelaldehyde; 5,6-Dihydroxyindole; Indole-5,6-quinone; 3,4-Dihydroxymandelate; 3-Methoxy-4-hydroxyphenylacetaldehyde; Homovanillate; 3-Methoxy-4-hydroxyphenylglycolaldehyde; 3-Methoxy-4-hydroxymandelate; Gentisate aldehyde; 3-Methoxytyramine; L-Metanephrine; L-Normetanephrine; 3-Hydroxyphenylacetate; 3-Methoxy-4-hydroxyphenylethyleneglycol; 4-Hydroxyphenylacetylglutamic acid; p-Hydroxyphenylacetylglycine; 2-Hydroxyhepta-2,4-dienedioate; 2-Carboxy-2,3-dihydro-5,6-dihydroxyindole; 4-Hydroxyphenylethanol; Salidroside; Stizolobate; Stizolobinate; Hordenine; 2,4-Dihydroxyhept-2-enedioate; 3,4-Dihydroxyphenylpropanoate; Cysteinyldopa; Phaeomelanin; Eumelanin; 5,6-Indolequinone-2-carboxylic acid

## Modules complete in this genome
* Tyrosine degradation, tyrosine => homogentisate (M00044)
